Organism: Polarella glacialis. Proteins placed by automatic annotation (unreviewed entries).

Sub-pathway: (S)-3-hydroxy-3-methylglutaryl-CoA from 3-isovaleryl-CoA
Step 2 of 3: methylcrotonoyl-CoA carboxylase (EC 6.4.1.4). Genes: PGLA1383_LOCUS15122 (A0A813E877), PGLA1383_LOCUS18781 (A0A813EPS8), PGLA1383_LOCUS32772 (A0A813FRZ4)
  3-methylbut-2-enoyl-CoA + hydrogencarbonate + ATP = 3-methyl-(2E)-glutaconyl-CoA + ADP + phosphate + H(+) [RHEA:13589]

Pathway: L-leucine degradation (amino-acid degradation) in Polarella glacialis.
